External stimuli response > pathogen > pattern-triggered immunity (PTI) network > bacterial elicitor response > FLS2-BAK1 flagellin receptor complex > dynamically associated protein kinase (BIK1)
Triticum dicoccoides, MapMan bin assignment (PLAZA 5.0)

Identifier: 26.9.1.1.1.3
Parent bin: External stimuli response > pathogen > pattern-triggered immunity (PTI) network > bacterial elicitor response > FLS2-BAK1 flagellin receptor complex

Genes assigned to this bin (6):
LOC119285273, LOC119290830, LOC119303823, LOC119312530, TRIDC3AG075040, TRIDC3BG086430
